Organism: Pontibacillus marinus BH030004 = DSM 16465. Proteins placed by automatic annotation (unreviewed entries).

Sub-pathway: D-glyceraldehyde 3-phosphate and acetaldehyde from 2-deoxy-alpha-D-ribose 1-phosphate
Step 2 of 2: deoxyribose-phosphate aldolase (EC 4.1.2.4). Genes: deoC (N783_21910, A0A0A5FY28)
  2-deoxy-D-ribose 5-phosphate = D-glyceraldehyde 3-phosphate + acetaldehyde [RHEA:12821]

Pathway: 2-deoxy-D-ribose 1-phosphate degradation (carbohydrate degradation) in Pontibacillus marinus BH030004 = DSM 16465.
